Pathway: beta-Lactam resistance - Flavobacterium cerinum
KEGG pathway fcu01501
Organism: Flavobacterium cerinum (Prokaryotes > Bacteria > Bacteroidota > Flavobacterium)
Projected from a reference pathway through KEGG orthologs, so not all of it need apply to this organism.
Class: Human Diseases > Drug resistance: antimicrobial

## Interactions and regulation (reference wiring, genes placed by orthology)
* Key: -> activation, -| inhibition, => induced expression, =| repressed expression, --- binding, -+- dissociation, ..> indirect effect, -/- lost interaction, ... state change.
* bla -| beta-Lactam antibiotics
* beta-Lactam antibiotics -| NOX80_03220 [mrcA]; mrdA; NOX80_00880 [ftsI]; the complex of NOX80_00760 [acrB] group (NOX80_00760 [acrB], NOX80_02220 [acrB], NOX80_08885 [acrB], NOX80_09715 [acrB], NOX80_12560 [acrB], NOX80_15145 [acrB]) + NOX80_00765 [acrA] group (NOX80_00765 [acrA], NOX80_02215 [acrA], NOX80_08890 [acrA], NOX80_09710 [acrA], NOX80_12565 [acrA], NOX80_15140 [acrA]) + NOX80_00755 [tolC] group (NOX80_00755 [tolC], NOX80_01570 [tolC], NOX80_02210 [tolC], NOX80_04995 [tolC], NOX80_05865 [tolC], NOX80_11345 [tolC], NOX80_15150 [tolC], NOX80_08880 [oprM], NOX80_09720 [oprM], NOX80_12555 [oprM])
* beta-Lactam antibiotics -> NOX80_10090 [blaR1]
* NOX80_10090 [blaR1] -| NOX80_10095 [blaI]
* NOX80_10095 [blaI] =| bla

## Genes
* NOX80_10090: hypothetical protein [K02172]
* NOX80_10095: BlaI/MecI/CopY family transcriptional regulator [K02171]
* bla (NOX80_10330): class A beta-lactamase, subclass A2 [K17836; EC 3.5.2.6]
* NOX80_00765: efflux RND transporter periplasmic adaptor subunit [K03585]
* NOX80_02215: efflux RND transporter periplasmic adaptor subunit [K03585]
* NOX80_08890: efflux RND transporter periplasmic adaptor subunit [K03585]
* NOX80_09710: efflux RND transporter periplasmic adaptor subunit [K03585]
* NOX80_12565: efflux RND transporter periplasmic adaptor subunit [K03585]
* NOX80_15140: efflux RND transporter periplasmic adaptor subunit [K03585]
* NOX80_00760: efflux RND transporter permease subunit [K18138]
* NOX80_02220: efflux RND transporter permease subunit [K18138]
* NOX80_08885: efflux RND transporter permease subunit [K18138]
* NOX80_09715: efflux RND transporter permease subunit [K18138]
* NOX80_12560: efflux RND transporter permease subunit [K18138]
* NOX80_15145: efflux RND transporter permease subunit [K18138]
* NOX80_08880: TolC family protein [K18139]
* NOX80_09720: efflux transporter outer membrane subunit [K18139]
* NOX80_12555: efflux transporter outer membrane subunit [K18139]
* NOX80_00755: TolC family protein [K12340]
* NOX80_01570: TolC family protein [K12340]
* NOX80_02210: TolC family protein [K12340]
* NOX80_04995: TolC family protein [K12340]
* NOX80_05865: TolC family protein [K12340]
* NOX80_11345: TolC family protein [K12340]
* NOX80_15150: TolC family protein [K12340]
* NOX80_03220: PBP1A family penicillin-binding protein [K05366; EC 2.4.99.28, 3.4.16.4]
* mrdA (NOX80_01155): penicillin-binding protein 2 [K05515; EC 3.4.16.4]
* NOX80_00880: transpeptidase family protein [K03587; EC 3.4.16.4]

## Modules complete in this genome
* beta-Lactam resistance, Bla system (M00627)
